DTTP biosynthesis in Enterococcus florum

Class: Pyrimidine metabolism. Proteins placed by automatic annotation (unreviewed entries).

Member: thymidylate synthase (EC 2.1.1.45). Genes: thyB (NRIC_06950, A0A4P5P928)
  dUMP + (6R)-5,10-methylene-5,6,7,8-tetrahydrofolate = 7,8-dihydrofolate + dTMP [RHEA:12104]
